Organism: Pseudomonas bijieensis. Proteins placed by automatic annotation (unreviewed entries).

Sub-pathway: 7,8-diaminononanoate from 8-amino-7-oxononanoate (SAM route)
Step 1 of 1: adenosylmethionine--8-amino-7-oxononanoate transaminase (EC 2.6.1.62). Genes: bioA (GN234_20340, A0A6N1CHG8)
  (8S)-8-amino-7-oxononanoate + S-adenosyl-L-methionine = S-adenosyl-4-methylsulfanyl-2-oxobutanoate + (7R,8S)-7,8-diammoniononanoate [RHEA:16861]

Sub-pathway: biotin from 7,8-diaminononanoate
Step 1 of 2: dethiobiotin synthase (EC 6.3.3.3). Genes: bioD (GN234_20900, A0A6N1CWZ7)
  (7R,8S)-7,8-diammoniononanoate + CO2 + ATP = (4R,5S)-dethiobiotin + ADP + phosphate + 3 H(+) [RHEA:15805]
Step 2 of 2: biotin synthase (EC 2.8.1.6). Genes: bioB (GN234_20880, A0A6N1CK37)
  (4R,5S)-dethiobiotin + (sulfur carrier)-SH + 2 reduced [2Fe-2S]-[ferredoxin] + 2 S-adenosyl-L-methionine = (sulfur carrier)-H + biotin + 2 5'-deoxyadenosine + 2 L-methionine + 2 oxidized [2Fe-2S]-[ferredoxin] [RHEA:22060]

Not placed at a step:
Member: malonyl-[acyl-carrier protein] O-methyltransferase (EC 2.1.1.197). Genes: bioC (GN234_20895, A0A6N1CIR0)
  malonyl-[ACP] + S-adenosyl-L-methionine = malonyl-[ACP] methyl ester + S-adenosyl-L-homocysteine [RHEA:17105]
Member: 8-amino-7-oxononanoate synthase (EC 2.3.1.47). Genes: bioF (GN234_20885, A0A6N1CH96)
  6-carboxyhexanoyl-[ACP] + L-alanine + H(+) = (8S)-8-amino-7-oxononanoate + holo-[ACP] + CO2 [RHEA:42288]

Pathway: biotin biosynthesis (cofactor biosynthesis) in Pseudomonas bijieensis.
